Hydrogen sulfide biosynthesis in Arenimonas oryziterrae DSM 21050 = YC6267

Class: Sulfur metabolism. Proteins placed by automatic annotation (unreviewed entries).

Sub-pathway: sulfite from sulfate
Step 1 of 3: sulfate adenylyltransferase (EC 2.7.7.4). Genes: cysD (N789_06690, A0A091AXC2)
  sulfate + ATP + H(+) = adenosine 5'-phosphosulfate + diphosphate [RHEA:18133]
Step 1 of 3: sulfate adenylyltransferase (EC 2.7.7.4); adenylyl-sulfate kinase (EC 2.7.1.25). Genes: cysN (N789_06695, A0A091AXT0)
  sulfate + ATP + H(+) = adenosine 5'-phosphosulfate + diphosphate [RHEA:18133]
  adenosine 5'-phosphosulfate + ATP = 3'-phosphoadenylyl sulfate + ADP + H(+) [RHEA:24152]
Step 3 of 3: phosphoadenylyl-sulfate reductase (thioredoxin) (EC 1.8.4.8). Genes: cysH (N789_06655, A0A091AXB8)
  [thioredoxin]-disulfide + sulfite + adenosine 3',5'-bisphosphate + 2 H(+) = [thioredoxin]-dithiol + 3'-phosphoadenylyl sulfate [RHEA:11724]

Sub-pathway: hydrogen sulfide from sulfite (NADPH route)
Step 1 of 1: assimilatory sulfite reductase (NADPH) (EC 1.8.1.2). Genes: cysI (N789_06650, A0A091BIA7)
  hydrogen sulfide + 3 NADP(+) + 3 H2O = sulfite + 3 NADPH + 4 H(+) [RHEA:13801]
